Trehalose biosynthesis in Sulfitobacter alexandrii

Class: Glycan biosynthesis. Proteins placed by automatic annotation (unreviewed entries).

Member: trehalose-phosphatase (EC 3.1.3.12). Genes: BOO69_18750 (A0A1J0WMT0)
  alpha,alpha-trehalose 6-phosphate + H2O = alpha,alpha-trehalose + phosphate [RHEA:23420]
